Galactose metabolism in Vibrio cincinnatiensis DSM 19608

Class: Carbohydrate metabolism. Proteins placed by automatic annotation (unreviewed entries).

Member: galactokinase (EC 2.7.1.6). Genes: galK (SAMN02745782_00989, A0A1T4MHB2)
  alpha-D-galactose + ATP = alpha-D-galactose 1-phosphate + ADP + H(+) [RHEA:13553]
Member: UDP-glucose--hexose-1-phosphate uridylyltransferase (EC 2.7.7.12). Genes: SAMN02745782_00990 (A0A1T4MHU3)
  alpha-D-galactose 1-phosphate + UDP-alpha-D-glucose = alpha-D-glucose 1-phosphate + UDP-alpha-D-galactose [RHEA:13989]
Member: UDP-glucose 4-epimerase (EC 5.1.3.2). Genes: SAMN02745782_00261 (A0A1T4KKV2), SAMN02745782_00991 (A0A1T4MHV0)
  UDP-alpha-D-glucose = UDP-alpha-D-galactose [RHEA:22168]
